A KEGG organism pathway
Organism: Aquarana catesbeiana (American bullfrog) (Eukaryotes > Animals > Amphibians > Anura)
Projected from a reference pathway through KEGG orthologs, so not all of it need apply to this organism.

Interactions and regulation (reference wiring, genes placed by orthology)
- RSPO1/RSPO2/RSPO3 is linked to LGR4/LGR5 (relation type not given).
- RSPO1/RSPO2/RSPO3 inhibits RNF43 and ZNRF3.
- ZNRF3 inhibits FZD2 group (FZD2, FZD3, FZD4, FZD8, FZD5, FZD6, FZD1, FZD7, FZD9, FZD10).
- FZD2 group acts indirectly on DVL1/DVL3/141121312 [DVL].
- DVL1/DVL3/141121312 [DVL] inhibits GSK3B.
- DVL1/DVL3/141121312 [DVL] binds CSNK2A2/CSNK2A1/CSNK2B.
- GSK3B binds FRAT2.
- GSK3B inhibits CTNNB1 by phosphorylation.
- FRAT2 binds DVL1/DVL3/141121312 [DVL].
- CTNNB1 activates TCF7L2/LEF1/141132419 [TCF7].
- TCF7L2/LEF1/141132419 [TCF7] induces expression of MYC, JUN, FOSL1, CCND1 group (CCND1, CCND2, CCND3, 141110037 [CCND1]) and PPARD.
- RNF43 inhibits FZD2 group.
- PORCN activates WNT2B group (WNT2B, WNT2, WNT3, WNT4, WNT5A, WNT5B, WNT6, WNT9B, WNT9A, WNT10B, WNT10A, WNT11, WNT16, WNT1).
- WNT2B group activates FZD2 group and LRP5/LRP6.
- LRP5/LRP6 binds FZD2 group.
- NOTUM/141101785 [NOTUM] inhibits WNT2B group.
- SFRP1 group (SFRP1, SFRP2, FRZB, SFRP4, 141126678 [SFRP2]) inhibits WNT2B group and FZD2 group.
- PRKACB/141133212 [PKA] binds PSEN1.
- PRKACB/141133212 [PKA] inhibits GSK3B.
- PRKACB/141133212 [PKA] phosphorylates CTNNB1.
- PSEN1 activates CTNNB1.
- CSNK1A1 binds AXIN1 and CTNNB1.
- AXIN1 binds CSNK1E, DVL1/DVL3/141121312 [DVL], GSK3B, APC2/APC and CTNNB1.
- APC2/APC binds CTNNB1 and DVL1/DVL3/141121312 [DVL].
- LZTS2 inhibits CTNNB1.
- MAP3K7 phosphorylates NLK/141148434 [NLK].
- NLK/141148434 [NLK] inhibits TCF7L2/LEF1/141132419 [TCF7] by phosphorylation.
- SIRT1 inhibits CTNNB1.
- CHD8 inhibits CTNNB1.
- RUVBL1 binds TCF7L2/LEF1/141132419 [TCF7] and CTNNB1.
- SMAD4/141116745 [SMAD4] activates TCF7L2/LEF1/141132419 [TCF7].
- EP300/CREBBP binds TCF7L2/LEF1/141132419 [TCF7].
- WIF1 inhibits WNT2B group.
- DKK1/DKK2 inhibits LRP5/LRP6.
- SOST inhibits LRP5/LRP6.
- BAMBI activates LRP5/LRP6 and FZD2 group by binding.
- BAMBI activates DVL1/DVL3/141121312 [DVL].
- APCDD1L/APCDD1 inhibits WNT2B group and LRP5/LRP6.
- NKD1 activates DVL1/DVL3/141121312 [DVL].
- NKD1 inhibits DVL1/DVL3/141121312 [DVL].
- DVL1/DVL3/141121312 [DVL] acts indirectly on RAC2 group (RAC2, RAC3, 141101732 [RAC1], 141101733 [RAC1], 141101734 [RAC1]).
- DVL1/DVL3/141121312 [DVL] binds VANGL2/141129525 [VANGL] and PRICKLE2/PRICKLE3/PRICKLE1.
- PRICKLE2/PRICKLE3/PRICKLE1 binds VANGL2/141129525 [VANGL].
- RAC2 group activates MAPK10/141106367 [JNK].
- APC2/APC binds SKP1.
- SKP1 binds TBL1X/TBL1XR1.
- TBL1X/TBL1XR1 binds APC2/APC.
- TBL1X/TBL1XR1 ubiquitinates CTNNB1.
- CACYBP binds SKP1.
- BTRC/FBXW11 ubiquitinates CTNNB1.
- BTRC/FBXW11 binds SKP1.
- SKP1 binds CUL1.
- CUL1 binds RBX1.
- CTNNBIP1 inhibits CTNNB1.
- CTBP2/CTBP1/141132231 [CTBP] inhibits TCF7L2/LEF1/141132419 [TCF7].
- CTNND2 inhibits TCF7L2/LEF1/141132419 [TCF7].
- RHOA/RHOC/141108294 [RHOA] acts indirectly on MAPK10/141106367 [JNK].
- RHOA/RHOC/141108294 [RHOA] dissociates from DAAM1/DAAM2.
- RHOA/RHOC/141108294 [RHOA] activates ROCK2.
- DAAM1/DAAM2 binds DVL1/DVL3/141121312 [DVL].
- WNT11 activates FZD2 group.
- FZD2 group binds GPC4, ROR1/ROR2 and RYK.
- INVS binds DVL1/DVL3/141121312 [DVL].
- WNT5A/WNT5B activates FZD2 group.
- FZD2 group acts indirectly on PLCB3 group (PLCB3, PLCB2, PLCB1, PLCB4).
- PLCB3 group is linked to CAMK2G group (CAMK2G, CAMK2D, CAMK2A, CAMK2B), PPP3CB group (PPP3CB, PPP3CA, PPP3CC, PPP3R1) and PRKCB/PRKCG/141114265 [PRKCA] via Calcium cation.
- PPP3CB group dephosphorylates NFATC1 group (NFATC1, NFATC2, NFATC3, NFATC4).

Genes
- PORCN (141108285): O-palmitoleoyl transferase [K00181; EC 2.3.1.250]
- WNT2B (141128441): wingless-type MMTV integration site family, member 2 [K00182]
- WNT2 (141131961): wingless-type MMTV integration site family, member 2 [K00182]
- WNT3 (141114144): proto-oncogene Wnt-3 isoform X1 [K00312]
- WNT4 (141111242): wingless-type MMTV integration site family, member 4 [K00408]
- WNT5A (141103078): wingless-type MMTV integration site family, member 5 [K00444]
- WNT5B (141132774): wingless-type MMTV integration site family, member 5 [K00444]
- WNT6 (141147194): wingless-type MMTV integration site family, member 6 [K00445]
- WNT9B (141114145): wingless-type MMTV integration site family, member 9 [K01064]
- WNT9A (141144085): wingless-type MMTV integration site family, member 9 [K01064]
- WNT10B (141127523): wingless-type MMTV integration site family, member 10 [K01357]
- WNT10A (141147193): wingless-type MMTV integration site family, member 10 [K01357]
- WNT11 (141126857): wingless-type MMTV integration site family, member 11 [K01384]
- WNT16 (141131949): wingless-type MMTV integration site family, member 16 [K01558]
- WIF1 (141132094): WNT inhibitory factor 1 [K01691]
- APC2 (141106164): adenomatosis polyposis coli protein [K02085]
- APC (141137821): adenomatosis polyposis coli protein [K02085]
- CTNNB1 (141144584): catenin beta-1 [K02105]
- AXIN1 (141148680): axin 1 [K02157]
- DKK1 (141105290): dickkopf 1/2/4 [K02165]
- DKK2 (141110592): dickkopf 1/2/4 [K02165]
- SFRP1 (141133080): secreted frizzled-related protein 1 [K02166]
- SFRP2 (141112497): secreted frizzled-related protein 2 [K02176]
- 141126678: secreted frizzled-related protein 2 [K02176]
- SFRP4 (141144629): secreted frizzled-related protein 4 [K02185]
- FZD2 (141114180): frizzled 2 [K02235]
- FZD3 (141139071): frizzled 3 [K02329]
- DVL1 (141111026): segment polarity protein dishevelled [K02353]
- 141121312: segment polarity protein dishevelled [K02353]
- DVL3 (141139939): segment polarity protein dishevelled [K02353]
- FZD4 (141126899): (RefSeq) frizzled-4 [K02354]
- FZD8 (141144324): frizzled 5/8 [K02375]
- FZD5 (141146795): frizzled 5/8 [K02375]
- FZD6 (141145422): frizzled 6 [K02376]
- FZD1 (141144202): frizzled 1/7 [K02432]
- FZD7 (141146755): frizzled 1/7 [K02432]
- 141132419: transcription factor 7 [K02620]
- 141114265: classical protein kinase C alpha type [K02677; EC 2.7.11.13]
- FZD9 (141128930): (RefSeq) frizzled-9 [K02842]
- FZD10 (141140668): (RefSeq) frizzled-10 [K02842]
- LRP5 (141112435): low density lipoprotein receptor-related protein 5/6 [K03068]
- LRP6 (141132740): low density lipoprotein receptor-related protein 5/6 [K03068]
- GSK3B (141129467): glycogen synthase kinase-3 beta [K03083; EC 2.7.11.26]
- SKP1 (141132422): S-phase kinase-associated protein 1 [K03094]
- FRAT2 (141145368): frequently rearranged in advanced T-cell lymphomas 2 [K03096]
- CSNK2A2 (141112650): casein kinase II subunit alpha [K03097; EC 2.7.11.1]
- CSNK2A1 (141113956): casein kinase II subunit alpha [K03097; EC 2.7.11.1]
- CSNK2B (141107918): casein kinase II subunit beta [K03115]
- WNT1 (141127524): wingless-type MMTV integration site family, member 1 [K03209]
- NKD1 (141112308): naked cuticle [K03213]
- CUL1 (141144601): cullin-1 isoform X1 [K03347]
- BTRC (141105944): F-box/WD repeat-containing protein 1A isoform X1 [K03362]
- FBXW11 (141132403): F-box/WD repeat-containing protein 11 isoform X1 [K03362]
- RBX1 (141103312): E3 ubiquitin-protein ligase RBX1 [K03868; EC 2.3.2.32]
- LGR5 (141132060): leucine-rich repeat-containing G protein-coupled receptor 5 [K04308]
- LGR4 (141112088): leucine-rich repeat-containing G protein-coupled receptor 4 [K04309]
- PRKACB (141103736): cAMP-dependent protein kinase catalytic subunit beta isoform X1 [K04345; EC 2.7.11.11]
- 141133212: protein kinase A [K04345; EC 2.7.11.11]
- PPP3CB (141106086): serine/threonine-protein phosphatase 2B catalytic subunit beta isoform isoform X1 [K04348; EC 3.1.3.16]
- PPP3CA (141110283): protein phosphatase 3 catalytic subunit alpha isoform X1 [K04348; EC 3.1.3.16]
- PPP3CC (141133125): serine/threonine-protein phosphatase 2B catalytic subunit gamma isoform isoform X1 [K04348; EC 3.1.3.16]
- MYC (141145501): myc proto-oncogene protein isoform X1 [K04377]
- 141101732: Ras-related C3 botulinum toxin substrate 1 [K04392]
- 141101733: Ras-related C3 botulinum toxin substrate 1 [K04392]
- 141101734: Ras-related C3 botulinum toxin substrate 1 [K04392]
- MAP3K7 (141140116): mitogen-activated protein kinase kinase kinase 7 isoform X1 [K04427; EC 2.7.11.25]
- 141106367: mitogen-activated protein kinase 8/9/10 (c-Jun N-terminal kinase) [K04440; EC 2.7.11.24]
- MAPK10 (141108462): mitogen-activated protein kinase 10 isoform X1 [K04440; EC 2.7.11.24]
- NFATC1 (141145003): nuclear factor of activated T-cells, cytoplasmic 1 isoform X1 [K04446]
- JUN (141103837): transcription factor Jun [K04448]
- TP53 (141133887): cellular tumor antigen p53 [K04451]
- NLK (141128993): serine/threonine-protein kinase NLK [K04468; EC 2.7.11.24]
- 141148434: nemo like kinase [K04468; EC 2.7.11.24]
- TCF7L2 (141105771): transcription factor 7-like 2 [K04491]
- LEF1 (141110642): lymphoid enhancer-binding factor 1 [K04492]
- CTNNBIP1 (141111340): beta-catenin-interacting protein 1 (inhibitor of beta-catenin and Tcf-4) [K04493]
- CHD8 (141145154): chromodomain helicase DNA binding protein 8 [K04494; EC 5.6.2.-]
- CTBP2 (141105673): C-terminal binding protein [K04496; EC 1.1.1.428]
- CTBP1 (141118797): C-terminal binding protein [K04496; EC 1.1.1.428]
- 141132231: C-terminal binding protein [K04496; EC 1.1.1.428]
- EP300 (141103310): histone acetyltransferase p300 [K04498; EC 2.3.1.48]
- CREBBP (141148811): CREB-binding protein isoform X1 [K04498; EC 2.3.1.48]
- RUVBL1 (141102864): RuvB-like protein 1 [K04499; EC 5.6.2.4]
- 141116745: mothers against decapentaplegic homolog 4 [K04501]
- SMAD4 (141131947): mothers against decapentaplegic homolog 4 isoform X1 [K04501]
- FOSL1 (141112425): fos-like antigen 1 [K04502]
- 141110037: G1/S-specific cyclin-D1 [K04503]
- CCND1 (141111981): G1/S-specific cyclin-D1 [K04503]
- PPARD (141128627): peroxisome proliferator-activated receptor delta [K04504]
- PSEN1 (141117320): presenilin 1 [K04505; EC 3.4.23.-]
- CACYBP (141103621): calcyclin binding protein [K04507]
- TBL1X (141128821): transducin (beta)-like 1 [K04508]
- TBL1XR1 (141139774): transducin (beta)-like 1 [K04508]
- VANGL2 (141116980): vang-like [K04510]
- 141129525: vang-like [K04510]
- PRICKLE2 (141103034): prickle [K04511]
- PRICKLE3 (141108801): prickle [K04511]
- PRICKLE1 (141132006): prickle [K04511]
- DAAM1 (141117215): dishevelled associated activator of morphogenesis [K04512]
- DAAM2 (141141063): dishevelled associated activator of morphogenesis [K04512]
- RHOA (141102739): transforming protein RhoA [K04513]
- 141108294: Ras homolog gene family, member A [K04513]
- RHOC (141128436): rho-related GTP-binding protein RhoC [K04513]
- CAMK2G (141106146): calcium/calmodulin-dependent protein kinase type II subunit gamma isoform X1 [K04515; EC 2.7.11.17]
- CAMK2D (141111054): calcium/calmodulin-dependent protein kinase type II subunit delta isoform X1 [K04515; EC 2.7.11.17]
- CAMK2A (141132538): calcium/calmodulin-dependent protein kinase type II subunit alpha isoform X1 [K04515; EC 2.7.11.17]
- CAMK2B (141133048): calcium/calmodulin-dependent protein kinase type II subunit beta isoform X1 [K04515; EC 2.7.11.17]
- CELSR1 (141131901): cadherin EGF LAG seven-pass G-type receptor 1 [K04600]
- CELSR2 (141128588): cadherin EGF LAG seven-pass G-type receptor 2 [K04601]
- CELSR3 (141102821): cadherin EGF LAG seven-pass G-type receptor 3 [K04602]
- ROR1 (141103814): receptor tyrosine kinase-like orphan receptor 1 [K05122; EC 2.7.10.1]
- ROR2 (141146101): receptor tyrosine kinase-like orphan receptor 2 [K05123; EC 2.7.10.1]
- RYK (141139443): RYK receptor-like tyrosine kinase [K05128; EC 2.7.10.1]
- PLCB3 (141112486): 1-phosphatidylinositol 4,5-bisphosphate phosphodiesterase beta-3 isoform X1 [K05858; EC 3.1.4.11]
- PLCB2 (141117231): 1-phosphatidylinositol 4,5-bisphosphate phosphodiesterase beta-2 [K05858; EC 3.1.4.11]
- PLCB1 (141141001): 1-phosphatidylinositol 4,5-bisphosphate phosphodiesterase beta-1 isoform X1 [K05858; EC 3.1.4.11]
- PLCB4 (141141002): 1-phosphatidylinositol 4,5-bisphosphate phosphodiesterase beta-4 isoform X1 [K05858; EC 3.1.4.11]
- PPP3R1 (141140754): calcineurin subunit B type 1 isoform X1 [K06268]
- RAC2 (141103166): ras-related C3 botulinum toxin substrate 2 [K07860]
- RAC3 (141113534): ras-related C3 botulinum toxin substrate 3 [K07861]
- GPC4 (141108016): glypican 4 [K08110]
- CSNK1A1 (141132302): casein kinase 1, alpha [K08957; EC 2.7.11.1]
- CSNK1E (141103226): casein kinase 1, epsilon [K08960; EC 2.7.11.1]
- CCND2 (141132638): G1/S-specific cyclin-D2 [K10151]
- CCND3 (141130007): G1/S-specific cyclin-D3 [K10152]
- BAMBI (141144302): BMP and activin membrane-bound inhibitor homolog [K10162]
- SIRT1 (141106058): NAD-dependent protein deacetylase sirtuin 1 [K11411; EC 2.3.1.286]
- RNF43 (141128904): E3 ubiquitin-protein ligase RNF43 [K15694; EC 2.3.2.27]
- ZNRF3 (141139399): E3 ubiquitin-protein ligase ZNRF3 [K16273; EC 2.3.2.27]
- SOST (141114504): sclerostin [K16834]
- NFATC2 (141113908): LOW QUALITY PROTEIN: nuclear factor of activated T-cells, cytoplasmic 2 [K17332]
- NFATC3 (141112353): nuclear factor of activated T-cells, cytoplasmic 3 isoform X1 [K17333]
- NFATC4 (141145269): nuclear factor of activated T-cells, cytoplasmic 4 [K17334]
- ROCK2 (141139353): rho-associated protein kinase 2 isoform X1 [K17388; EC 2.7.11.39]
- RSPO1 (141128311): R-spondin 1 [K19471]
- INVS (141108617): inversin [K19626]
- PRKCB (141148777): protein kinase C beta type [K19662; EC 2.7.11.13]
- PRKCG (141110934): protein kinase C gamma type isoform X1 [K19663; EC 2.7.11.13]
- 141101785: O-palmitoleoyl-L-serine hydrolase [K19882; EC 3.1.1.98]
- NOTUM (141113537): O-palmitoleoyl-L-serine hydrolase [K19882; EC 3.1.1.98]
- ANKRD6 (141140111): ankyrin repeat domain-containing protein 6 [K21435]
- CCN4 (141145518): CCN family member 4 [K22471]
- RSPO2 (141145439): R-spondin 2 [K23097]
- RSPO3 (141140261): R-spondin 3 [K23098]
- CBY1 (141103195): protein chibby 1 [K23402]
- CTNND2 (141144733): catenin delta-2 [K23491]
- SMAD3 (141131225): mothers against decapentaplegic homolog 3 [K23605]
- FRZB (141146930): secreted frizzled-related protein 3 [K25481]
- CCDC88C (141117737): protein Daple [K25811]
- APCDD1L (141114096): protein APCDD1 [K25812]
- APCDD1 (141145056): protein APCDD1 [K25812]
- LZTS2 (141105938): leucine zipper putative tumor suppressor 2 [K26471]
- MCC (141137956): colorectal mutant cancer protein [K26734]

The pathway described above: Wnt signaling pathway - Aquarana catesbeiana (American bullfrog)
KEGG pathway acat04310
Class: Environmental Information Processing > Signal transduction
